Starch and sucrose metabolism - Planococcus liqunii
KEGG pathway pliq00500
Organism: Planococcus liqunii (Prokaryotes > Bacteria > Bacilli > Planococcus)
Derived from the reference map by orthology, which does not show that the pathway is active here.
Only part of this genome's gene assignments is listed here.
Class: Metabolism > Carbohydrate metabolism

[Glycogen biosynthesis, glucose-1P => glycogen/starch (module M00854, complete in this genome)]
Step 1: D-Glucose 1-phosphate => UDP-glucose. UTP + D-Glucose 1-phosphate <=> Diphosphate + UDP-glucose (R00289, EC 2.7.7.9). Catalysed by UTP--glucose-1-phosphate uridylyltransferase: galU (QWY22_14855), galU (QWY22_14940), galU (QWY22_15055).
Step 2: UDP-glucose => Amylose. Reaction R00292.
Step 3: From the substrate of step 1: D-Glucose 1-phosphate => ADP-glucose. ATP + D-Glucose 1-phosphate <=> Diphosphate + ADP-glucose (R00948, EC 2.7.7.27). Catalysed by glucose-1-phosphate adenylyltransferase: QWY22_01695, QWY22_01700.
Step 4: ADP-glucose => Amylose. ADP-glucose + Amylose <=> ADP + Amylose (R02421, EC 2.4.1.21). Catalysed by starch synthase: glgA (QWY22_01705).
Step 5: Amylose <=> Starch (R02110, EC 2.4.1.18). Catalysed by 1,4-alpha-glucan branching enzyme: glgB (QWY22_01690).

[Glycogen degradation, glycogen => glucose-6P (module M00855, partly present)]
Step 1: Starch => D-Glucose 1-phosphate. Starch + Orthophosphate <=> Amylose + D-Glucose 1-phosphate (R02111, EC 2.4.1.1). Catalysed by glycogen phosphorylase: glgP (QWY22_01710).
Step 2: D-Glucose 1-phosphate <=> D-Glucose 6-phosphate (R08639, EC 5.4.2.2). Catalysed by phosphoglucomutase: QWY22_05645.

[Further reactions]
- D-Glucose => D-Glucose 6-phosphate. ATP + D-Glucose <=> ADP + D-Glucose 6-phosphate (R00299, EC 2.7.1.2). Catalysed by glucokinase: QWY22_04920.
- alpha,alpha-Trehalose => D-Glucose + beta-D-Glucose 1-phosphate. alpha,alpha-Trehalose + Orthophosphate <=> D-Glucose + beta-D-Glucose 1-phosphate (R02727, EC 2.4.1.64). Catalysed by alpha,alpha-trehalose phosphorylase: QWY22_04685.
- beta-D-Glucose 1-phosphate <=> D-Glucose 6-phosphate (R11310, EC 5.4.2.6). Catalysed by beta-phosphoglucomutase: pgmB (QWY22_04680).
- D-Glucose 6-phosphate <=> D-Fructose 6-phosphate (R00771, EC 5.3.1.9). Catalysed by glucose-6-phosphate isomerase: QWY22_14035.
- Maltose => D-Glucose. Maltose + H2O <=> 2 D-Glucose (R00028, EC 3.2.1.20). Catalysed by alpha-glucosidase: QWY22_03435, QWY22_04925.
- Maltose 6'-phosphate => Maltose. Maltose 6'-phosphate + H2O <=> Maltose + Orthophosphate (R10486, EC 3.1.3.90). Catalysed by maltose 6'-phosphate phosphatase: QWY22_03760.
- Sucrose 6'-phosphate => Sucrose. Sucrose 6'-phosphate + H2O <=> Sucrose + Orthophosphate (R00805, EC 3.1.3.24). Catalysed by sucrose-6-phosphatase: QWY22_02720.
- Sucrose => D-Glucose + D-Fructose. Sucrose + H2O <=> D-Fructose + D-Glucose (R00801, EC 3.2.1.20, 3.2.1.26). Catalysed by alpha-glucosidase: QWY22_03435, QWY22_04925; beta-fructofuranosidase: QWY22_11190.
- D-Fructose => D-Fructose 6-phosphate. ATP + D-Fructose <=> ADP + D-Fructose 6-phosphate (R00760, EC 2.7.1.4). Catalysed by fructokinase: QWY22_11185, QWY22_17005.
- Sucrose => Sucrose 6-phosphate. Sucrose + Protein N(pi)-phospho-L-histidine <=> Sucrose 6-phosphate + Protein histidine (R00811, EC 2.7.1.211). Catalysed by sucrose PTS system EIIBCA or EIIBC component: QWY22_03230.
- Sucrose 6-phosphate => D-Fructose + D-Glucose 6-phosphate. Sucrose 6-phosphate + H2O <=> D-Fructose + D-Glucose 6-phosphate (R03921, EC 3.2.1.26). Catalysed by beta-fructofuranosidase: QWY22_11190.

[Modules complete in this genome]
- Glycogen biosynthesis, glucose-1P => glycogen/starch (M00854)
